# Benzoate degradation - Microbulbifer pacificus
KEGG pathway mpaf00362
Organism: Microbulbifer pacificus (Prokaryotes > Bacteria > other Gammaproteobacteria > Microbulbifer)
Projected from a reference pathway through KEGG orthologs, so not all of it need apply to this organism.
Class: Metabolism > Xenobiotics biodegradation and metabolism

Reactions:
2-Hydroxycyclohexane-1-carbonyl-CoA => 2-Oxocyclohexane-1-carbonyl-CoA. 2-Hydroxycyclohexane-1-carbonyl-CoA + NAD+ <=> 2-Oxocyclohexane-1-carbonyl-CoA + NADH + H+ (R05582, EC 1.1.1.-). Catalysed by 2-hydroxycyclohexanecarboxyl-CoA dehydrogenase: R5R33_01645.
Cyclohexane-1-carboxylate => trans-4-Hydroxycyclohexanecarboxylate. Cyclohexane-1-carboxylate + 2 Reduced ferredoxin + Oxygen + 2 H+ <=> trans-4-Hydroxycyclohexanecarboxylate + 2 Oxidized ferredoxin + H2O (R13327, EC 1.14.15.40). Catalysed by ferredoxin, 2Fe-2S: fdx (R5R33_04585).
2-Hydroxymuconate <=> gamma-Oxalocrotonate (R03966, EC 5.3.2.6). Catalysed by 4-oxalocrotonate tautomerase: R5R33_00965.
3-Oxoadipyl-CoA => Succinyl-CoA + Acetyl-CoA. Succinyl-CoA + Acetyl-CoA <=> CoA + 3-Oxoadipyl-CoA (R00829, EC 2.3.1.16, 2.3.1.174). Catalysed by acetyl-CoA acyltransferase: fadA (R5R33_16745), R5R33_17560; 3-oxoadipyl-CoA thiolase: pcaF (R5R33_08795).
3,4-Dihydroxybenzoate => 4-Carboxy-2-hydroxymuconate semialdehyde. 3,4-Dihydroxybenzoate + Oxygen <=> 4-Carboxy-2-hydroxymuconate semialdehyde (R01632, EC 1.13.11.8). Catalysed by protocatechuate 4,5-dioxygenase, alpha chain: ligA (R5R33_07700); protocatechuate 4,5-dioxygenase, beta chain: R5R33_07705.
Parapyruvate => Pyruvate. Parapyruvate <=> 2 Pyruvate (R00008, EC 4.1.3.17). Catalysed by 4-hydroxy-4-methyl-2-oxoglutarate aldolase: R5R33_07665.
4-Hydroxybenzoate <=> 3,4-Dihydroxybenzoate. 4-Hydroxybenzoate + Oxygen + NADPH + H+ <=> 3,4-Dihydroxybenzoate + NADP+ + H2O (R01298, EC 1.14.13.2). Catalysed by p-hydroxybenzoate 3-monooxygenase: pobA (R5R33_07675).
4-Hydroxybenzoyl-CoA => 4-Hydroxybenzoate. 4-Hydroxybenzoyl-CoA + H2O <=> 4-Hydroxybenzoate + CoA (R01301, EC 3.1.2.23). Catalysed by 4-hydroxybenzoyl-CoA thioesterase: ybgC (R5R33_05385).
3-Hydroxypimeloyl-CoA => 3-Oxopimeloyl-CoA. 3-Hydroxypimeloyl-CoA + NAD+ <=> 3-Oxopimeloyl-CoA + NADH + H+ (R05305, EC 1.1.1.35). Catalysed by 3-hydroxyacyl-CoA dehydrogenase / enoyl-CoA hydratase / 3-hydroxybutyryl-CoA epimerase: R5R33_16335; 3-hydroxyacyl-CoA dehydrogenase / enoyl-CoA hydratase / 3-hydroxybutyryl-CoA epimerase / enoyl-CoA isomerase: fadB (R5R33_16740).
3-Oxopimeloyl-CoA => Glutaryl-CoA. 3-Oxopimeloyl-CoA + CoA <=> Glutaryl-CoA + Acetyl-CoA (R05586, EC 2.3.1.16). Catalysed by acetyl-CoA acyltransferase: fadA, R5R33_17560.
Glutaryl-CoA => Crotonoyl-CoA. Glutaryl-CoA + Electron-transferring flavoprotein <=> Crotonoyl-CoA + Reduced electron-transferring flavoprotein + CO2 (R02488, EC 1.3.8.6). Catalysed by glutaryl-CoA dehydrogenase: R5R33_01160.
Crotonoyl-CoA => (S)-3-Hydroxybutanoyl-CoA. (S)-3-Hydroxybutanoyl-CoA <=> Crotonoyl-CoA + H2O (R03026, EC 4.2.1.17). Catalysed by 3-hydroxyacyl-CoA dehydrogenase / enoyl-CoA hydratase / 3-hydroxybutyryl-CoA epimerase: R5R33_16335; 3-hydroxyacyl-CoA dehydrogenase / enoyl-CoA hydratase / 3-hydroxybutyryl-CoA epimerase / enoyl-CoA isomerase: fadB.
(S)-3-Hydroxybutanoyl-CoA => Acetoacetyl-CoA. (S)-3-Hydroxybutanoyl-CoA + NADP+ <=> Acetoacetyl-CoA + NADPH + H+ (R01976, EC 1.1.1.157). Catalysed by 3-hydroxybutyryl-CoA dehydrogenase: R5R33_17175.
Acetoacetyl-CoA => Acetyl-CoA. 2 Acetyl-CoA <=> CoA + Acetoacetyl-CoA (R00238, EC 2.3.1.16, 2.3.1.9). Catalysed by acetyl-CoA C-acetyltransferase: R5R33_04800, R5R33_15865, R5R33_16330; acetyl-CoA acyltransferase: fadA, R5R33_17560.
Glutaconyl-1-CoA => Crotonoyl-CoA. Glutaconyl-1-CoA <=> Crotonoyl-CoA + CO2 (R03028, EC 1.3.8.6, 7.2.4.5). Catalysed by carboxybiotin decarboxylase: R5R33_03000.
2-Hydroxy-2-hydropyrone-4,6-dicarboxylate => 2-Pyrone-4,6-dicarboxylate. 2-Hydroxy-2-hydropyrone-4,6-dicarboxylate + NAD+ <=> 2-Pyrone-4,6-dicarboxylate + NADH + H+ (R04278, EC 1.1.1.312). Catalysed by 2-hydroxy-4-carboxymuconate semialdehyde hemiacetal dehydrogenase: R5R33_07710.
2-Pyrone-4,6-dicarboxylate => (1E)-4-Oxobut-1-ene-1,2,4-tricarboxylate. 2-Pyrone-4,6-dicarboxylate + H2O <=> (1E)-4-Oxobut-1-ene-1,2,4-tricarboxylate (R04277, EC 3.1.1.57). Catalysed by 2-pyrone-4,6-dicarboxylate lactonase: R5R33_07695.
(1E)-4-Oxobut-1-ene-1,2,4-tricarboxylate => 4-Carboxy-4-hydroxy-2-oxoadipate. 4-Carboxy-4-hydroxy-2-oxoadipate <=> (1E)-4-Oxobut-1-ene-1,2,4-tricarboxylate + H2O (R04478, EC 4.2.1.83). Catalysed by 4-oxalmesaconate hydratase: R5R33_07690.
4-Carboxy-4-hydroxy-2-oxoadipate <=> Oxaloacetate + Pyruvate (R00350, EC 4.1.3.17). Catalysed by 4-hydroxy-4-methyl-2-oxoglutarate aldolase: R5R33_07665.
(1E)-4-Oxobut-1-ene-1,2,4-tricarboxylate <=> (1E,3E)-4-Hydroxybuta-1,3-diene-1,2,4-tricarboxylate (R07839, EC 5.3.2.8). Catalysed by 4-oxalomesaconate tautomerase: R5R33_07660.
2-Hydroxy-2-hydropyrone-4,6-dicarboxylate => 2-Pyrone-4,6-dicarboxylate. 2-Hydroxy-2-hydropyrone-4,6-dicarboxylate + NADP+ <=> 2-Pyrone-4,6-dicarboxylate + NADPH + H+ (R04279, EC 1.1.1.312). Catalysed by 2-hydroxy-4-carboxymuconate semialdehyde hemiacetal dehydrogenase: R5R33_07710.
